Pathway: Cationic antimicrobial peptide (CAMP) resistance - Pseudopedobacter saltans
KEGG pathway psn01503
Organism: Pseudopedobacter saltans (Prokaryotes > Bacteria > Bacteroidota > Pseudopedobacter)
Derived from the reference map by orthology, which does not show that the pathway is active here.
Class: Human Diseases > Drug resistance: antimicrobial

Interactions and regulation (reference wiring, genes placed by orthology):
* Key: -> activation, -| inhibition, => induced expression, =| repressed expression, --- binding, -+- dissociation, ..> indirect effect, -/- lost interaction, ... state change.
* Pedsa_0142 [acrA]/Pedsa_2548 [acrA]/Pedsa_2459 [acrA] --- Pedsa_2547 [acrB]
* the complex of Pedsa_0142 [acrA]/Pedsa_2548 [acrA]/Pedsa_2459 [acrA] + Pedsa_2547 [acrB] --- Pedsa_2439 [tolC]/Pedsa_2546 [tolC]/Pedsa_2458 [tolC]
* Pedsa_2877 [lpxA] -> KDO2-lipid A

Genes:
* Pedsa_1420: cell wall hydrolase/autolysin [K01448; EC 3.5.1.28]
* Pedsa_0476: peptidase S1 and S6 chymotrypsin/Hap [K04771; EC 3.4.21.107]
* Pedsa_2762: protease Do [K04771; EC 3.4.21.107]
* Pedsa_0142: efflux transporter, RND family, MFP subunit [K03585]
* Pedsa_2548: efflux transporter, RND family, MFP subunit [K03585]
* Pedsa_2459: efflux transporter, RND family, MFP subunit [K03585]
* Pedsa_2547: acriflavin resistance protein [K18138]
* Pedsa_2439: outer membrane efflux protein [K12340]
* Pedsa_2546: outer membrane efflux protein [K12340]
* Pedsa_2458: outer membrane efflux protein [K12340]
* Pedsa_2877: acyl-(acyl-carrier-protein)--UDP-N-acetylglucosa mineO-acyltransferase [K00677; EC 2.3.1.129]
